Multi-process regulation > phosphatidylinositol and inositol phosphate system > degradation > phosphatidylinositol 3-phosphate phosphatase (MTM)
Marchantia polymorpha, MapMan bin assignment (MapMan store resource 538)

Identifier: 27.6.2.5
Parent bin: Multi-process regulation > phosphatidylinositol and inositol phosphate system > degradation

Genes assigned to this bin (1):
- mapoly0087s0031
